Organism: Setaria viridis
Source: MapMan bin assignment (PLAZA 5.0)

Reductase (1):
- LOC117841547 (alcohol dehydrogenase class-3)

Reductase (2):
LOC117845855, LOC117849899

MapMan bin: Protein modification > S-nitrosylation
Identifier: 18.7
Parent bin: Protein modification
Child terms with annotated genes: Protein modification > S-nitrosylation > S-nitrosoglutathione reductase (GSNOR) (1); Protein modification > S-nitrosylation > protein-S-nitrosothiol reductase (TRX5) (2)
